Riboflavin/FAD biosynthesis in Candidatus Fokinia solitaria

Genome GCF_003072485.1 (Alphaproteobacteria); 1 of 12 orthologous groups present.

- RibB, 3,4-dihydroxy-2-butanone 4-phosphate synthase (COG0108; EC 4.1.99.12): Fsol_RS00715 (WP_108672996.1, 201 aa)
Not found in this genome: ribA (COG0807), gch3 (COG2429), ArfB (COG1402), RibD1 (COG0117), RibD2 (COG1985), RibE (COG0054), RibC (COG0307), RibCA (COG1731), RifK (COG1339), RibF1 (COG0196), RibL (COG0615)
